A KEGG organism pathway
Organism: Desulfuromonas sp. DDH964 (Prokaryotes > Bacteria > Thermodesulfobacteriota > Desulfuromonas)
Derived from the reference map by orthology, which does not show that the pathway is active here.

## Reaction sequence 1 (genes listed for only part of it)
1) 5-Phospho-alpha-D-ribose 1-diphosphate <=> 1-(5-Phospho-D-ribosyl)-ATP. 1-(5-Phospho-D-ribosyl)-ATP + Diphosphate <=> ATP + 5-Phospho-alpha-D-ribose 1-diphosphate (R01071, EC 2.4.2.17). Catalysed by ATP phosphoribosyltransferase: DBW_3269, DBW_3439; ATP phosphoribosyltransferase regulatory subunit: DBW_0679.
2) 1-(5-Phospho-D-ribosyl)-ATP => Phosphoribosyl-AMP. 1-(5-Phospho-D-ribosyl)-ATP + H2O <=> Phosphoribosyl-AMP + Diphosphate (R04035, EC 3.6.1.31). Catalysed by phosphoribosyl-ATP pyrophosphohydrolase: DBW_3263.
3) Phosphoribosyl-AMP => 5-(5-Phospho-D-ribosylaminoformimino)-1-(5-phosphoribosyl)-imidazole-4-carboxamide. Phosphoribosyl-AMP + H2O <=> 5-(5-Phospho-D-ribosylaminoformimino)-1-(5-phosphoribosyl)-imidazole-4-carboxamide (R04037, EC 3.5.4.19). Catalysed by phosphoribosyl-AMP cyclohydrolase: DBW_3438.
4) 5-(5-Phospho-D-ribosylaminoformimino)-1-(5-phosphoribosyl)-imidazole-4-carboxamide <=> N-(5'-Phospho-D-1'-ribulosylformimino)-5-amino-1-(5''-phospho-D-ribosyl)-4-imidazolecarboxamide (R04640, EC 5.3.1.16). Catalysed by phosphoribosylformimino-5-aminoimidazole carboxamide ribotide isomerase: DBW_3265.
5) N-(5'-Phospho-D-1'-ribulosylformimino)-5-amino-1-(5''-phospho-D-ribosyl)-4-imidazolecarboxamide => D-erythro-1-(Imidazol-4-yl)glycerol 3-phosphate. N-(5'-Phospho-D-1'-ribulosylformimino)-5-amino-1-(5''-phospho-D-ribosyl)-4-imidazolecarboxamide + L-Glutamine <=> D-erythro-1-(Imidazol-4-yl)glycerol 3-phosphate + 1-(5'-Phosphoribosyl)-5-amino-4-imidazolecarboxamide + L-Glutamate (R04558, EC 4.3.2.10). Catalysed by imidazole glycerol-phosphate synthase subunit HisF: DBW_3264; imidazole glycerol-phosphate synthase subunit HisH: DBW_3266.
6) D-erythro-1-(Imidazol-4-yl)glycerol 3-phosphate => 3-(Imidazol-4-yl)-2-oxopropyl phosphate. D-erythro-1-(Imidazol-4-yl)glycerol 3-phosphate <=> 3-(Imidazol-4-yl)-2-oxopropyl phosphate + H2O (R03457, EC 4.2.1.19). Catalysed by imidazoleglycerol-phosphate dehydratase: DBW_3267.
7) 3-(Imidazol-4-yl)-2-oxopropyl phosphate <=> L-Histidinol phosphate. L-Histidinol phosphate + 2-Oxoglutarate <=> 3-(Imidazol-4-yl)-2-oxopropyl phosphate + L-Glutamate (R03243, EC 2.6.1.9). Catalysed by histidinol-phosphate aminotransferase: DBW_0515.
8) L-Histidinol phosphate => L-Histidinol. Reaction R03013. No gene is listed for this step.
9) L-Histidinol => L-Histidinal. L-Histidinol + NAD+ <=> L-Histidinal + NADH + H+ (R03012, EC 1.1.1.23). Catalysed by histidinol dehydrogenase: DBW_3268.
10) L-Histidinal => L-Histidine. L-Histidinal + H2O + NAD+ <=> L-Histidine + NADH + H+ (R01163, EC 1.1.1.23). Catalysed by histidinol dehydrogenase: DBW_3268.

## Further reactions
* L-Histidine => Urocanate. L-Histidine <=> Urocanate + Ammonia (R01168, EC 4.3.1.3). Catalysed by histidine ammonia-lyase: tam (DBW_1764).

## Compounds on the reference map, across all species
L-Glutamate; 2-Oxoglutarate; L-Aspartate; 5-Phospho-alpha-D-ribose 1-diphosphate; L-Histidine; Carnosine; Histamine; N-Formimino-L-glutamate; Urocanate; L-Histidinol; N-Formyl-L-aspartate; N-Formyl-L-glutamate; L-Histidinol phosphate; N(pi)-Methyl-L-histidine; beta-Alanyl-N(pi)-methyl-L-histidine; 3-(Imidazol-4-yl)-2-oxopropyl phosphate; L-Histidinal; 1-(5-Phospho-D-ribosyl)-ATP; Phosphoribosyl-AMP; Imidazole-4-acetate; Imidazol-5-yl-pyruvate; N-Formimino-L-aspartate; 4-Imidazolone-5-propanoate; 1-(5-Phosphoribosyl)imidazole-4-acetate; D-erythro-1-(Imidazol-4-yl)glycerol 3-phosphate; 1-(5'-Phosphoribosyl)-5-amino-4-imidazolecarboxamide; 5-(5-Phospho-D-ribosylaminoformimino)-1-(5-phosphoribosyl)-imidazole-4-carboxamide; N-(5'-Phospho-D-1'-ribulosylformimino)-5-amino-1-(5''-phospho-D-ribosyl)-4-imidazolecarboxamide; N-Methylhistamine; Imidazole-4-acetaldehyde; (1-Ribosylimidazole)-4-acetate; 4-Imidazolone-5-acetate; 4-(beta-Acetylaminoethyl)imidazole; Hydantoin-5-propionate; Imidazole lactate; Ergothioneine; Thiourocanic acid; 4-Oxoglutaramate; Hercynine; Methylimidazole acetaldehyde; Methylimidazoleacetic acid; N-Carbamyl-L-glutamate; Isoglutamine; Formylisoglutamine; Dihydrourocanate; S-(Hercyn-2-yl)-L-cysteine S-oxide; gamma-L-Glutamyl-S-(hercyn-2-yl)-L-cysteine S-oxide

Name of this pathway: Histidine metabolism - Desulfuromonas sp. DDH964
KEGG pathway deu00340
Class: Metabolism > Amino acid metabolism

## Related pathways
* Pentose phosphate pathway; Purine metabolism; Alanine, aspartate and glutamate metabolism
